Pathway: O-Antigen repeat unit biosynthesis - Macrococcus epidermidis
KEGG pathway mepi00542
Organism: Macrococcus epidermidis (Prokaryotes > Bacteria > Bacilli > Macrococcus)
Projected from a reference pathway through KEGG orthologs, so not all of it need apply to this organism.
Only part of this genome's gene assignments is listed here.
Class: Metabolism > Glycan biosynthesis and metabolism

[Genes]
KFV12_03865: undecaprenyl/decaprenyl-phosphate alpha-N-acetylglucosaminyl 1-phosphate transferase [K02851; EC 2.7.8.33, 2.7.8.35]
